Organism: Sus scrofa
Source: Rat Genome Database Pathway Ontology annotations
Evidence codes: ISO sequence orthology

Genes annotated directly (17):
- ADCY6 (adenylate cyclase 6): ISO PMID:15579502; ISO PMID:18431594
- AKAP7 (A-kinase anchoring protein 7): ISO PMID:15037626; ISO PMID:18431594
- AQP2 (aquaporin 2): ISO PMID:15037626; ISO PMID:18431594
- AVP (vasopressin): ISO PMID:12942143; ISO PMID:14624682
- AVPR1A (vasopressin receptor 1A): ISO PMID:12942143; ISO PMID:14624682
- AVPR1B (vasopressin receptor 1B): ISO PMID:14624682; ISO PMID:19047484
- AVPR2 (vasopressin receptor 2): ISO PMID:11882591; ISO PMID:14624682
- GNA11 (G protein subunit alpha 11): ISO PMID:14624682
- GNAQ (G protein subunit alpha q): ISO PMID:14624682
- GNAS (GNAS complex locus): ISO PMID:14624682; ISO PMID:15579502
- MYO5B (myosin VB): ISO PMID:17156409; ISO PMID:18431594
- PDE4D (phosphodiesterase 4D): ISO PMID:18431594
- RAB11A (RAB11A, member RAS oncogene family): ISO PMID:17156409
- RAB11FIP2 (RAB11 family interacting protein 2): ISO PMID:17156409
- SIPA1 (signal-induced proliferation-associated 1): ISO PMID:18431594
- SNAP23 (synaptosome associated protein 23): ISO PMID:18431594
- VAMP2 (vesicle associated membrane protein 2): ISO PMID:18431594

Further genes annotated to more specific terms (5):
- ADCY2 (adenylate cyclase 2)
- FSHR (follicle stimulating hormone receptor)
- GNB1 (G protein subunit beta 1)
- GNG12 (G protein subunit gamma 12)
- PRKACB (protein kinase cAMP-activated catalytic subunit beta)

Pathway: vasopressin signaling pathway
The hormone vasopressin plays central roles in cardiovascular and water homeostasis by signaling via two receptor types, G-protein coupled receptors coupling to particular G alpha subunits of heterotrimeric G proteins.
Identifier: PW:0000491
Parent terms: is a peptide and protein hormone signaling pathway; part of cardiovascular system homeostasis pathway
Child terms with annotated genes: vasopressin signaling pathway via receptor type 1 (5); vasopressin signaling pathway via receptor type 2 (18)
